Pathway: Propanoate metabolism - Rhipicephalus microplus (southern cattle tick)
KEGG pathway rmp00640
Organism: Rhipicephalus microplus (southern cattle tick) (Eukaryotes > Animals > other Arthropods > Chelicerates)
Genes are placed on KEGG's reference pathway by orthology. The organism may not use every step.
Class: Metabolism > Carbohydrate metabolism

[Propanoyl-CoA metabolism, propanoyl-CoA => succinyl-CoA (module M00741, complete in this genome)]
1) Propanoyl-CoA => (S)-Methylmalonyl-CoA. ATP + Propanoyl-CoA + HCO3- <=> ADP + Orthophosphate + (S)-Methylmalonyl-CoA (R01859, EC 6.4.1.3). Catalysed by propionyl-CoA carboxylase alpha subunit: 119175718; propionyl-CoA carboxylase beta subunit: 119159452.
2) (S)-Methylmalonyl-CoA <=> (R)-Methylmalonyl-CoA. (R)-Methylmalonyl-CoA <=> (S)-Methylmalonyl-CoA (R02765, EC 5.1.99.1). Catalysed by methylmalonyl-CoA/ethylmalonyl-CoA epimerase: 119172250, 119172259.
3) (R)-Methylmalonyl-CoA <=> Succinyl-CoA (R00833, EC 5.4.99.2). Catalysed by methylmalonyl-CoA mutase: 119174705.

[Malonate semialdehyde pathway, propanoyl-CoA => acetyl-CoA (module M00013, partly present)]
1) Propanoyl-CoA <=> Propenoyl-CoA. Electron-transferring flavoprotein + Propanoyl-CoA <=> Reduced electron-transferring flavoprotein + Propenoyl-CoA (R04432, EC 1.3.8.1). Catalysed by butyryl-CoA dehydrogenase: Arc42 (119174398). Alternatively: Propanoyl-CoA + Oxygen <=> Propenoyl-CoA + Hydrogen peroxide (R12356, EC 1.3.3.6). Catalysed by acyl-CoA oxidase: ACOX1 (119174875), 119177213.
2) Propenoyl-CoA <=> 3-Hydroxypropionyl-CoA. 3-Hydroxypropionyl-CoA <=> Propenoyl-CoA + H2O (R03045, EC 4.2.1.17). Catalysed by enoyl-CoA hydratase: 119179682.
3) 3-Hydroxypropionyl-CoA => 3-Hydroxypropanoate. 3-Hydroxypropanoate + CoA <=> 3-Hydroxypropionyl-CoA + H2O (R03158, EC 3.1.2.4). Catalysed by 3-hydroxyisobutyryl-CoA hydrolase: Hibch (119172544).
4) 3-Hydroxypropanoate <=> 3-Oxopropanoate. Reaction R01608. No gene is listed for this step.
5) 3-Oxopropanoate => Acetyl-CoA. 3-Oxopropanoate + CoA + NAD+ <=> Acetyl-CoA + CO2 + NADH + H+ (R00705, EC 1.2.1.18, 1.2.1.27). Catalysed by malonate-semialdehyde dehydrogenase (acetylating) / methylmalonate-semialdehyde dehydrogenase: 119166996. Alternatively: 3-Oxopropanoate + CoA + NADP+ <=> Acetyl-CoA + CO2 + NADPH + H+ (R00706, EC 1.2.1.18). Catalysed by malonate-semialdehyde dehydrogenase (acetylating) / methylmalonate-semialdehyde dehydrogenase: 119166996.

[Further reactions]
- Propanoyl-CoA <=> Propionyladenylate. Propionyladenylate + CoA <=> AMP + Propanoyl-CoA (R00926, EC 6.2.1.1, 6.2.1.17). Catalysed by acetyl-CoA synthetase: 119159414, AcCoAS (119163340); propionyl-CoA synthetase: 119170611.
- Propionyladenylate <=> Propanoate. ATP + Propanoate <=> Diphosphate + Propionyladenylate (R01354, EC 6.2.1.1, 6.2.1.17). Catalysed by acetyl-CoA synthetase: 119159414, AcCoAS; propionyl-CoA synthetase: 119170611.
- Thiamin diphosphate + 2-Oxobutanoate => 2-(alpha-Hydroxypropyl)thiamine diphosphate. 2-Oxobutanoate + Thiamin diphosphate <=> 2-(alpha-Hydroxypropyl)thiamine diphosphate + CO2 (R10996, EC 1.2.4.4). Catalysed by 2-oxoisovalerate dehydrogenase E1 component subunit alpha: 119166943, 119166945; 2-oxoisovalerate dehydrogenase E1 component subunit beta: BckdhB (119175003).
- 2-(alpha-Hydroxypropyl)thiamine diphosphate + Enzyme N6-(lipoyl)lysine <=> Enzyme N6-(S-propyldihydrolipoyl)lysine + Thiamin diphosphate (R10997, EC 1.2.4.4). Catalysed by 2-oxoisovalerate dehydrogenase E1 component subunit alpha: 119166943, 119166945; 2-oxoisovalerate dehydrogenase E1 component subunit beta: BckdhB.
- Enzyme N6-(S-propyldihydrolipoyl)lysine => Enzyme N6-(dihydrolipoyl)lysine + Propanoyl-CoA. Propanoyl-CoA + Enzyme N6-(dihydrolipoyl)lysine <=> CoA + Enzyme N6-(S-propyldihydrolipoyl)lysine (R10998, EC 2.3.1.168). Catalysed by 2-oxoisovalerate dehydrogenase E2 component (dihydrolipoyl transacylase): Dbct (119181321).
- Enzyme N6-(dihydrolipoyl)lysine => Enzyme N6-(lipoyl)lysine. Enzyme N6-(dihydrolipoyl)lysine + NAD+ <=> Enzyme N6-(lipoyl)lysine + NADH + H+ (R07618, EC 1.8.1.4). Catalysed by dihydrolipoyl dehydrogenase: 119173917.
- beta-Alanine <=> 3-Oxopropanoate. beta-Alanine + 2-Oxoglutarate <=> 3-Oxopropanoate + L-Glutamate (R00908, EC 2.6.1.19). Catalysed by 4-aminobutyrate aminotransferase / (S)-3-amino-2-methylpropionate transaminase: Gabat (119181924).
- Acetyl-CoA => Malonyl-CoA. ATP + Acetyl-CoA + HCO3- <=> ADP + Orthophosphate + Malonyl-CoA (R00742, EC 6.4.1.2). Catalysed by acetyl-CoA carboxylase / biotin carboxylase 1: ACC (119164092).
- Malonyl-CoA => Acetyl-CoA. Malonyl-CoA <=> Acetyl-CoA + CO2 (R00233, EC 4.1.1.9). Catalysed by malonyl-CoA decarboxylase: 119174965.
- (S)-Methylmalonyl-CoA => Propanoyl-CoA. (S)-Methylmalonyl-CoA <=> Propanoyl-CoA + CO2 (R00923, EC 4.1.1.-). Catalysed by ethylmalonyl-CoA/methylmalonyl-CoA decarboxylase: 119163844, 119163845.
- (S)-Methylmalonate semialdehyde => Propanoyl-CoA. (S)-Methylmalonate semialdehyde + CoA + NAD+ <=> Propanoyl-CoA + CO2 + NADH + H+ (R00935, EC 1.2.1.27). Catalysed by malonate-semialdehyde dehydrogenase (acetylating) / methylmalonate-semialdehyde dehydrogenase: 119166996.
- Succinate <=> Succinyl-CoA. GTP + Succinate + CoA <=> GDP + Orthophosphate + Succinyl-CoA (R00432, EC 6.2.1.4). Catalysed by succinyl-CoA synthetase alpha subunit: Scsalpha1 (119175819); succinyl-CoA synthetase beta subunit: ScsbetaG (119175050), ScsbetaA (119178746).

[Modules complete in this genome]
- Propanoyl-CoA metabolism, propanoyl-CoA => succinyl-CoA (M00741)
